EMBL GEMs Desulfovibrio brasiliensis JCM 12178: Fatty acid activation
Organism: Desulfovibrio brasiliensis JCM 12178
3 reactions and 2 genes.
The model file names no subsystems; reactions are grouped by the subsystem or pathway that their identifiers have in BiGG, VMH, KEGG or MetaCyc, so a group may be only a fragment of its pathway.

- ATP + CoA + Hexadecanoate (n-C16:0) -> AMP + Palmitoyl-CoA (n-C16:0CoA) + Diphosphate in the cytosol. Fatty acid  CoA ligase  hexadecanoate (EC 6.2.1.3), encoded by WP_054648608.1 or WP_054650962.1.
- ATP + CoA + Hexadecenoate (n-C16:1) -> AMP + Hexadecenoyl-CoA (n-C16:1CoA) + Diphosphate in the cytosol. Fatty acid  CoA ligase  hexadecenoate, encoded by WP_054648608.1 or WP_054650962.1.
- ATP + CoA + Octadecenoate (n-C18:1) -> AMP + Octadecenoyl-CoA (n-C18:1CoA) + Diphosphate in the cytosol. Fatty acid  CoA ligase  octadecenoate, encoded by WP_054648608.1 or WP_054650962.1.